Guanine degradation in Dickeya poaceiphila

Class: Purine metabolism. Proteins placed by automatic annotation (unreviewed entries).

Sub-pathway: xanthine from guanine
Step 1 of 1: guanine deaminase (EC 3.5.4.3). Genes: guaD (Dpoa569_0001690, A0A5B8I5K8)
  guanine + H2O + H(+) = xanthine + NH4(+) [RHEA:14665]
